Glycogen biosynthesis in Xylanimonas oleitrophica

Class: Glycan biosynthesis. Proteins placed by automatic annotation (unreviewed entries).

Member: glucose-1-phosphate adenylyltransferase (EC 2.7.7.27). Genes: glgC (DNL40_11585, A0A2W5WMF5)
  alpha-D-glucose 1-phosphate + ATP + H(+) = ADP-alpha-D-glucose + diphosphate [RHEA:12120]
Other members. Genes: glgB (DNL40_13495, A0A2W5XR11)
